Organism: Rahnella sikkimica. Proteins placed by automatic annotation (unreviewed entries).

Member: chorismate lyase (EC 4.1.3.40). Genes: ubiC (BV494_18555, A0A2L1UV55)
  chorismate = 4-hydroxybenzoate + pyruvate [RHEA:16505]
Member: 4-hydroxybenzoate polyprenyltransferase (EC 2.5.1.39). Genes: ubiA (BV494_18560, A0A2L1UV04)
  all-trans-octaprenyl diphosphate + 4-hydroxybenzoate = 4-hydroxy-3-(all-trans-octaprenyl)benzoate + diphosphate [RHEA:27782]
Member: 2-methoxy-6-polyprenyl-1,4-benzoquinol methylase (EC 2.1.1.201); demethylmenaquinone methyltransferase (EC 2.1.1.163). Genes: ubiE (BV494_18175, A0A2L1UUW2)
  a 2-methoxy-6-(all-trans-polyprenyl)benzene-1,4-diol + S-adenosyl-L-methionine = a 5-methoxy-2-methyl-3-(all-trans-polyprenyl)benzene-1,4-diol + S-adenosyl-L-homocysteine + H(+) [RHEA:28286]
  a 2-demethylmenaquinol + S-adenosyl-L-methionine = a menaquinol + S-adenosyl-L-homocysteine + H(+) [RHEA:42640]
Member: 4-hydroxy-3-polyprenylbenzoate decarboxylase (EC 4.1.1.98). Genes: ubiD (BV494_18220, A0A2L1UV79)
  a 4-hydroxy-3-(all-trans-polyprenyl)benzoate + H(+) = a 2-(all-trans-polyprenyl)phenol + CO2 [RHEA:41680]
Member: 3-demethylubiquinol 3-O-methyltransferase (EC 2.1.1.64); 2-polyprenyl-6-hydroxyphenol methylase (EC 2.1.1.222). Genes: ubiG (BV494_01755, A0A2L1ULB1)
  a 3-demethylubiquinol + S-adenosyl-L-methionine = a ubiquinol + S-adenosyl-L-homocysteine + H(+) [RHEA:44380]
  a 3-(all-trans-polyprenyl)benzene-1,2-diol + S-adenosyl-L-methionine = a 2-methoxy-6-(all-trans-polyprenyl)phenol + S-adenosyl-L-homocysteine + H(+) [RHEA:31411]
Other members. Genes: ubiF (BV494_11085, A0A2L1UR67), BV494_12565 (A0A2L1US31), BV494_12570 (A0A2L1USC1), ubiU (BV494_14255, A0A2L1USV0), ubiT (BV494_14250, A0A2L1USW4), ubiB (BV494_18185, A0A2L1UUY8), ubiK (BV494_19990, A0A2L1UVV9), ubiJ (BV494_18180, A0A2L1UX23), ubiV (BV494_14260, A0A2L1UX43)

Pathway: ubiquinone biosynthesis (cofactor biosynthesis) in Rahnella sikkimica.
